Organism: Calamus simplicifolius
Source: MapMan bin assignment (PLAZA 5.0)

Genes assigned to this bin (2):
- CALSI_Maker00027246
- CALSI_Maker00009463

MapMan bin: Protein biosynthesis > translation elongation > eEF5 poly-P/G elongation factor activity > regulatory eEF5 hypusination > deoxyhypusine hydroxylase
Identifier: 17.5.3.2.2
Parent bin: Protein biosynthesis > translation elongation > eEF5 poly-P/G elongation factor activity > regulatory eEF5 hypusination
